LPS lipid A biosynthesis in Slackia piriformis YIT 12062

Class: Bacterial outer membrane biogenesis. Proteins placed by automatic annotation (unreviewed entries).

Member: UDP-N-acetylglucosamine diphosphorylase (EC 2.7.7.23); glucosamine-1-phosphate N-acetyltransferase (EC 2.3.1.157). Genes: glmU (HMPREF9451_01410, K0YKV2)
  N-acetyl-alpha-D-glucosamine 1-phosphate + UTP + H(+) = UDP-N-acetyl-alpha-D-glucosamine + diphosphate [RHEA:13509]
  alpha-D-glucosamine 1-phosphate + acetyl-CoA = N-acetyl-alpha-D-glucosamine 1-phosphate + CoA + H(+) [RHEA:13725]
